One subsystem of EMBL GEMs Cribrihabitans marinus DSM 29340, a genome-scale metabolic model of Cribrihabitans marinus DSM 29340: 5 reactions and 2 genes.
The model file names no subsystems; reactions are grouped by the subsystem or pathway that their identifiers have in BiGG, VMH, KEGG or MetaCyc, so a group may be only a fragment of its pathway.

1. Acetyl CoA C acyltransferase  decanoyl CoA, EC 2.3.1.16
   Acetyl-CoA + Decanoyl CoA <-> 3-Oxododecanoyl-CoA + CoA  (cytosol)

2. Acetyl CoA C acyltransferase  dodecanoyl CoA
   Acetyl-CoA + Dodecanoyl CoA n C120CoA <-> 3-Oxotetradecanoyl-CoA + CoA  (cytosol)

3. Acyl CoA dehydrogenase  2 methylbutnoyl CoA, EC 1.3.99.2
   O2 + 2 2-Methylbutanoyl-CoA -> 2 H2O + 2 Trans-2-Methylbut-2-enoyl-CoA  (cytosol)
   Genes: WP_092363520.1

4. Acyl CoA dehydrogenase  decanoyl CoA, EC 1.1.1, 1.3.99.3
   NAD+ + Decanoyl CoA <-> Trans-Dec-2-enoyl-CoA + H+ + NADH  (cytosol)
   Genes: WP_092364000.1

5. Acyl CoA dehydrogenase  dodecanoyl CoA
   NAD+ + Dodecanoyl CoA n C120CoA <-> H+ + NADH + Trans Dodec 2 enoyl CoA  (cytosol)
   Genes: WP_092364000.1

Genes: WP_092363520.1, WP_092364000.1

Subsystem: Lipids